Regulon: Glyma.03G078000 targets
Species: Glycine max
Database: PlantRegMap
Method: promoter scan with the factor's binding motif, no further support

Genes with the motif in their promoter (912):
Glyma.U013600, Glyma.16G126800, Glyma.02G051400, Glyma.12G148700, Glyma.08G283000, Glyma.11G085900, Glyma.06G283500, Glyma.10G168700, Glyma.16G161700, Glyma.06G200600, Glyma.03G053700, Glyma.14G057100, Glyma.11G078200, Glyma.06G007300, Glyma.19G046400, Glyma.16G071300, Glyma.13G101900, Glyma.12G061100, Glyma.11G066800, Glyma.02G023900, Glyma.12G019900, Glyma.11G113800, Glyma.08G232900, Glyma.10G262600, Glyma.08G137600,
Glyma.01G092600, Glyma.19G168500, Glyma.07G073500, Glyma.10G134900, Glyma.16G103300, Glyma.20G193600, Glyma.14G192700, Glyma.04G242600, Glyma.19G238700, Glyma.15G242800, Glyma.07G250600, Glyma.18G195700, Glyma.09G084700, Glyma.06G133200, Glyma.10G139900, Glyma.08G040700, Glyma.12G067200, Glyma.03G052500, Glyma.03G069900, Glyma.06G175500, Glyma.10G072600, Glyma.01G153400, Glyma.04G043300, Glyma.08G199800, Glyma.15G250400,
Glyma.09G021900, Glyma.01G034400, Glyma.18G237400, Glyma.02G234800, Glyma.19G070600, Glyma.05G168400, Glyma.02G308200, Glyma.15G061700, Glyma.11G219300, Glyma.06G003900, Glyma.17G027700, Glyma.11G183700, Glyma.02G088400, Glyma.09G244700, Glyma.06G164500, Glyma.02G055600, Glyma.18G254200, Glyma.01G074600, Glyma.19G109300, Glyma.15G095700, Glyma.09G285900, Glyma.15G203300, Glyma.05G139800, Glyma.16G019400, Glyma.U032500,
Glyma.09G226100, Glyma.17G085500, Glyma.02G055300, Glyma.15G171400, Glyma.03G199100, Glyma.19G174500, Glyma.02G057000, Glyma.10G055800, Glyma.04G014700, Glyma.20G104000, Glyma.19G256600, Glyma.07G014200, Glyma.16G134600, Glyma.02G215900, Glyma.17G128500, Glyma.12G203700, Glyma.05G001100, Glyma.13G163700, Glyma.07G103400, Glyma.05G044600, Glyma.13G097800, Glyma.12G002500, Glyma.01G087800, Glyma.10G202300, Glyma.17G002300,
Glyma.17G101800, Glyma.06G164200, Glyma.02G120200, Glyma.15G273800, Glyma.04G021100, Glyma.13G297000, Glyma.15G201600, Glyma.01G175900, Glyma.16G056400, Glyma.03G057800, Glyma.20G198600, Glyma.08G272300, Glyma.01G180400, Glyma.06G050100, Glyma.05G134100, Glyma.07G201900, Glyma.06G213700, Glyma.01G017400, Glyma.04G228300, Glyma.10G297500, Glyma.16G159700, Glyma.15G157300, Glyma.17G114100, Glyma.08G015000, Glyma.08G032300,
Glyma.19G181200, Glyma.13G155400, Glyma.03G226600, Glyma.18G221200, Glyma.11G016700, Glyma.04G128400, Glyma.17G148500, Glyma.05G084400, Glyma.14G029400, Glyma.16G107500, Glyma.08G240000, Glyma.04G088400, Glyma.04G170300, Glyma.19G009900, Glyma.12G157300, Glyma.05G125400, Glyma.07G105700, Glyma.18G078800, Glyma.19G205800, Glyma.08G143500, Glyma.20G153500, Glyma.09G118700, Glyma.18G007900, Glyma.08G063800, Glyma.15G133400,
Glyma.02G181200, Glyma.11G182400, Glyma.13G349300, Glyma.12G018600, Glyma.15G163300, Glyma.03G151400, Glyma.10G174000, Glyma.03G030400, Glyma.06G114500, Glyma.19G092900, Glyma.13G061000, Glyma.14G161100, Glyma.17G067500, Glyma.08G031400, Glyma.17G113700, Glyma.10G013700, Glyma.07G056300, Glyma.07G263100, Glyma.10G025600, Glyma.08G345600, Glyma.17G066000, Glyma.13G297300, Glyma.02G180000, Glyma.11G144200, Glyma.04G106000,
Glyma.06G050000, Glyma.14G193900, Glyma.08G144900, Glyma.07G217700, Glyma.18G072700, Glyma.13G329000, Glyma.13G147100, Glyma.08G015200, Glyma.12G029200, Glyma.19G261600, Glyma.09G274000, Glyma.02G183100, Glyma.01G045500, Glyma.15G087100, Glyma.11G231700, Glyma.16G118400, Glyma.15G210800, Glyma.12G118600, Glyma.20G007400, Glyma.01G098200, Glyma.06G180100, Glyma.18G145300, Glyma.14G137300, Glyma.01G204400, Glyma.19G112100,
Glyma.13G145800, Glyma.06G101900, Glyma.13G359700, Glyma.16G156900, Glyma.17G136400, Glyma.04G002300, Glyma.18G020600, Glyma.05G055300, Glyma.14G082800, Glyma.03G042100, Glyma.16G126400, Glyma.17G187500, Glyma.02G228300, Glyma.08G351600, Glyma.03G073700, Glyma.08G257500, Glyma.10G085800, Glyma.15G054000, Glyma.03G050500, Glyma.03G123700, Glyma.07G131600, Glyma.01G006500, Glyma.17G009700, Glyma.12G193900, Glyma.07G177900,
Glyma.04G057200, Glyma.16G145600, Glyma.09G066500, Glyma.11G023900, Glyma.11G235400, Glyma.06G146000, Glyma.10G048100, Glyma.16G072600, Glyma.12G092500, Glyma.12G200600, Glyma.05G175400, Glyma.10G169500, Glyma.08G341300, Glyma.18G276400, Glyma.U019900, Glyma.09G262400, Glyma.03G118200, Glyma.02G125900, Glyma.05G010900, Glyma.04G191600, Glyma.06G086100, Glyma.08G126800, Glyma.09G186200, Glyma.01G184800, Glyma.08G174300,
Glyma.07G023300, Glyma.05G036400, Glyma.07G169800, Glyma.04G247700, Glyma.03G126800, Glyma.07G265400, Glyma.15G051000, Glyma.05G236200, Glyma.08G180700, Glyma.01G080100, Glyma.14G041100, Glyma.03G147500, Glyma.13G120100, Glyma.12G161700, Glyma.08G227100, Glyma.13G144000, Glyma.08G034600, Glyma.16G037200, Glyma.15G226900, Glyma.13G115200, Glyma.13G221800, Glyma.08G241700, Glyma.09G254800, Glyma.13G252400, Glyma.04G174400,
Glyma.17G116000, Glyma.15G049100, Glyma.13G335300, Glyma.15G172000, Glyma.18G232200, Glyma.03G117600, Glyma.02G212300, Glyma.07G082200, Glyma.05G208600, Glyma.06G196200, Glyma.05G010000, Glyma.06G109700, Glyma.08G266300, Glyma.18G120800, Glyma.03G202600, Glyma.01G059400, Glyma.17G056100, Glyma.18G268200, Glyma.13G287300, Glyma.12G188300, Glyma.06G194200, Glyma.18G212400, Glyma.10G130000, Glyma.11G093400, Glyma.06G164100,
Glyma.17G159000, Glyma.08G228100, Glyma.12G240400, Glyma.13G291400, Glyma.03G248800, Glyma.14G186800, Glyma.17G096800, Glyma.13G262800, Glyma.08G095900, Glyma.16G107600, Glyma.13G247600, Glyma.01G035700, Glyma.16G058100, Glyma.06G316800, Glyma.08G355400, Glyma.13G147500, Glyma.10G270700, Glyma.13G099200, Glyma.06G053100, Glyma.01G003700, Glyma.03G057100, Glyma.10G120600, Glyma.04G072800, Glyma.05G193600, Glyma.14G062800,
Glyma.07G039000, Glyma.11G095800, Glyma.06G141200, Glyma.07G222100, Glyma.07G103200, Glyma.07G168600, Glyma.07G165900, Glyma.07G235700, Glyma.09G071400, Glyma.08G306400, Glyma.19G019600, Glyma.10G016500, Glyma.01G172500, Glyma.18G284200, Glyma.07G046800, Glyma.02G024700, Glyma.15G012900, Glyma.17G181500, Glyma.08G341100, Glyma.03G058000, Glyma.15G257700, Glyma.07G012400, Glyma.07G135300, Glyma.19G015300, Glyma.09G279800,
Glyma.03G072300, Glyma.09G053800, Glyma.18G245200, Glyma.19G199300, Glyma.10G023000, Glyma.09G037200, Glyma.06G325600, Glyma.11G144000, Glyma.15G228200, Glyma.14G199600, Glyma.U029100, Glyma.15G024600, Glyma.10G104000, Glyma.07G031800, Glyma.14G116400, Glyma.06G261200, Glyma.02G129600, Glyma.20G067500, Glyma.12G215000, Glyma.15G210900, Glyma.13G356000, Glyma.06G080800, Glyma.03G179600, Glyma.02G274100, Glyma.19G129400,
Glyma.15G167100, Glyma.12G166200, Glyma.06G228300, Glyma.19G203200, Glyma.19G195900, Glyma.15G011300, Glyma.U020800, Glyma.10G052800, Glyma.06G034500, Glyma.15G009500, Glyma.08G335000, Glyma.18G013500, Glyma.07G187900, Glyma.08G266500, Glyma.15G213900, Glyma.16G090000, Glyma.05G030700, Glyma.13G092900, Glyma.14G043200, Glyma.17G101200, Glyma.15G087300, Glyma.11G059600, Glyma.09G253200, Glyma.02G007700, Glyma.05G201900,
Glyma.12G053100, Glyma.09G227900, Glyma.03G207100, Glyma.11G122400, Glyma.03G100600, Glyma.08G145500, Glyma.09G138800, Glyma.17G118000, Glyma.19G101700, Glyma.18G282300, Glyma.11G204900, Glyma.20G042200, Glyma.10G026400, Glyma.15G248600, Glyma.16G157000, Glyma.13G266900, Glyma.08G354200, Glyma.03G029900, Glyma.07G146200, Glyma.04G201600, Glyma.13G283900, Glyma.04G109800, Glyma.10G218900, Glyma.12G109000, Glyma.03G209400,
Glyma.05G216200, Glyma.12G240300, Glyma.10G247800, Glyma.13G243500, Glyma.13G358100, Glyma.07G111300, Glyma.09G117600, Glyma.08G242000, Glyma.19G264200, Glyma.01G073100, Glyma.14G155400, Glyma.01G111500, Glyma.07G006800, Glyma.17G141300, Glyma.13G242100, Glyma.19G174700, Glyma.13G070600, Glyma.10G134800, Glyma.18G203700, Glyma.10G179600, Glyma.15G181700, Glyma.10G086000, Glyma.17G043400, Glyma.15G228300, Glyma.10G234100,
Glyma.02G052100, Glyma.01G081400, Glyma.10G153500, Glyma.11G231200, Glyma.15G254700, Glyma.17G239600, Glyma.11G246700, Glyma.03G031700, Glyma.20G056400, Glyma.18G025900, Glyma.07G160500, Glyma.20G125100, Glyma.20G138300, Glyma.06G179400, Glyma.13G256400, Glyma.13G041900, Glyma.11G118100, Glyma.14G126200, Glyma.04G134500, Glyma.19G083400, Glyma.10G031900, Glyma.09G154400, Glyma.11G197500, Glyma.16G043300, Glyma.07G062200,
Glyma.U004300, Glyma.07G033100, Glyma.U004600, Glyma.06G056600, Glyma.04G140900, Glyma.14G146600, Glyma.09G100400, Glyma.11G010500, Glyma.07G122300, Glyma.03G115500, Glyma.04G218700, Glyma.17G067900, Glyma.01G113000, Glyma.02G262500, Glyma.03G023300, Glyma.08G017300, Glyma.02G152400, Glyma.08G265800, Glyma.11G125800, Glyma.18G117500, Glyma.03G144000, Glyma.05G060800, Glyma.11G186300, Glyma.10G204500, Glyma.14G122700,
Glyma.08G252300, Glyma.07G083000, Glyma.07G070400, Glyma.20G061800, Glyma.02G105900, Glyma.07G033300, Glyma.07G226000, Glyma.04G251000, Glyma.05G130200, Glyma.10G074800, Glyma.13G199200, Glyma.14G017300, Glyma.16G095000, Glyma.09G032100, Glyma.17G171800, Glyma.05G217500, Glyma.18G294300, Glyma.12G034500, Glyma.14G207400, Glyma.07G157300, Glyma.18G021100, Glyma.18G076400, Glyma.14G069400, Glyma.06G100000, Glyma.13G242500,
Glyma.09G064400, Glyma.10G237900, Glyma.07G259600, Glyma.17G096100, Glyma.05G233400, Glyma.14G125300, Glyma.13G027700, Glyma.07G009000, Glyma.20G048600, Glyma.19G040100, Glyma.13G306800, Glyma.06G050500, Glyma.19G089600, Glyma.19G042600, Glyma.15G075600, Glyma.08G220100, Glyma.10G083300, Glyma.15G017900, Glyma.12G075100, Glyma.14G111000, Glyma.12G170400, Glyma.11G245700, Glyma.04G209600, Glyma.16G210500, Glyma.08G026800,
Glyma.07G243900, Glyma.13G279600, Glyma.04G190100, Glyma.02G284500, Glyma.06G147100, Glyma.16G030300, Glyma.14G003700, Glyma.19G201400, Glyma.17G022000, Glyma.01G067900, Glyma.09G084100, Glyma.09G255500, Glyma.03G201200, Glyma.04G225900, Glyma.04G160100, Glyma.09G073400, Glyma.15G218900, Glyma.06G235700, Glyma.16G058800, Glyma.02G199200, Glyma.20G057100, Glyma.12G158500, Glyma.09G143300, Glyma.09G040500, Glyma.12G057100,
Glyma.06G039800, Glyma.19G228100, Glyma.20G001400, Glyma.20G244500, Glyma.20G141000, Glyma.01G006400, Glyma.08G146900, Glyma.06G120600, Glyma.04G252100, Glyma.02G074400, Glyma.20G237400, Glyma.09G008200, Glyma.09G081900, Glyma.06G047400, Glyma.03G193700, Glyma.20G230700, Glyma.03G076900, Glyma.09G145100, Glyma.15G126000, Glyma.18G059300, Glyma.01G055100, Glyma.08G065100, Glyma.20G030700, Glyma.18G241100, Glyma.08G109000,
Glyma.09G125500, Glyma.10G038400, Glyma.13G114600, Glyma.14G195300, Glyma.18G281800, Glyma.19G136100, Glyma.10G205100, Glyma.08G267100, Glyma.13G269100, Glyma.08G103200, Glyma.09G090900, Glyma.08G289400, Glyma.18G238200, Glyma.14G141300, Glyma.13G208900, Glyma.17G165500, Glyma.19G157600, Glyma.01G196300, Glyma.06G036700, Glyma.04G043200, Glyma.10G182500, Glyma.07G050300, Glyma.06G081700, Glyma.15G014600, Glyma.08G134600,
Glyma.17G124300, Glyma.19G160600, Glyma.05G196300, Glyma.11G063800, Glyma.02G023800, Glyma.12G129900, Glyma.14G064400, Glyma.19G044000, Glyma.03G250500, Glyma.17G100300, Glyma.03G012100, Glyma.20G187800, Glyma.15G013600, Glyma.02G224700, Glyma.09G044900, Glyma.19G204600, Glyma.01G234900, Glyma.12G092800, Glyma.15G027100, Glyma.10G151800, Glyma.11G122600, Glyma.16G170100, Glyma.09G222000, Glyma.20G116600, Glyma.07G249400,
Glyma.02G244100, Glyma.13G028200, Glyma.07G077800, Glyma.08G073300, Glyma.04G126600, Glyma.15G136100, Glyma.01G121700, Glyma.17G114600, Glyma.07G142900, Glyma.02G075200, Glyma.09G206100, Glyma.01G094300, Glyma.06G231900, Glyma.08G193400, Glyma.13G043200, Glyma.20G115700, Glyma.08G312800, Glyma.01G106600, Glyma.12G030100, Glyma.07G209700, Glyma.17G017600, Glyma.03G020100, Glyma.06G275500, Glyma.05G208500, Glyma.17G053600,
Glyma.08G007300, Glyma.07G127900, Glyma.15G248800, Glyma.10G157900, Glyma.07G004600, Glyma.07G272000, Glyma.04G174200, Glyma.03G243400, Glyma.08G007200, Glyma.10G242500, Glyma.06G277300, Glyma.20G096800, Glyma.03G057300, Glyma.01G238800, Glyma.17G249100, Glyma.10G276300, Glyma.18G128100, Glyma.07G094200, Glyma.03G242500, Glyma.02G194300, Glyma.09G161100, Glyma.U020300, Glyma.10G257800, Glyma.09G253800, Glyma.18G030200,
Glyma.18G107600, Glyma.07G228800, Glyma.06G175400, Glyma.02G295500, Glyma.02G204300, Glyma.02G256100, Glyma.03G053200, Glyma.16G093200, Glyma.08G232400, Glyma.01G169900, Glyma.03G085300, Glyma.17G129300, Glyma.15G098600, Glyma.04G026100, Glyma.10G267300, Glyma.05G054000, Glyma.11G239000, Glyma.14G146500, Glyma.01G212400, Glyma.03G155400, Glyma.12G090400, Glyma.03G173800, Glyma.12G151400, Glyma.01G198300, Glyma.11G170000,
Glyma.16G069800, Glyma.20G214000, Glyma.19G233800, Glyma.15G182200, Glyma.20G021800, Glyma.U015500, Glyma.02G210900, Glyma.16G069600, Glyma.06G073000, Glyma.18G185300, Glyma.02G087300, Glyma.09G208500, Glyma.10G239200, Glyma.13G317500, Glyma.07G062300, Glyma.06G122800, Glyma.04G200900, Glyma.13G200400, Glyma.08G034700, Glyma.03G139700, Glyma.20G246200, Glyma.15G097300, Glyma.03G014900, Glyma.02G253600, Glyma.09G210800,
Glyma.17G035500, Glyma.04G195000, Glyma.14G213900, Glyma.05G118000, Glyma.01G190800, Glyma.06G195900, Glyma.20G155300, Glyma.05G083300, Glyma.13G192800, Glyma.01G093900, Glyma.06G245200, Glyma.02G005600, Glyma.U027900, Glyma.15G084900, Glyma.12G093300, Glyma.05G248000, Glyma.05G001000, Glyma.08G084700, Glyma.20G215000, Glyma.18G091600, Glyma.06G277100, Glyma.18G298600, Glyma.13G136500, Glyma.01G222400, Glyma.19G198100,
Glyma.17G002400, Glyma.13G071800, Glyma.08G079700, Glyma.08G254000, Glyma.08G075600, Glyma.10G035400, Glyma.04G109400, Glyma.10G084100, Glyma.08G320700, Glyma.13G182200, Glyma.19G193600, Glyma.14G036500, Glyma.16G116800, Glyma.16G089100, Glyma.07G221700, Glyma.05G227900, Glyma.14G220700, Glyma.17G261400, Glyma.05G101300, Glyma.18G295400, Glyma.13G257100, Glyma.01G210100, Glyma.U020000, Glyma.11G131600, Glyma.08G341200,
Glyma.18G250300, Glyma.19G175600, Glyma.13G047100, Glyma.05G063900, Glyma.18G212500, Glyma.20G113400, Glyma.01G068900, Glyma.14G088000, Glyma.U010700, Glyma.04G002900, Glyma.18G213200, Glyma.03G213800, Glyma.08G316700, Glyma.10G236200, Glyma.06G320900, Glyma.19G016600, Glyma.12G107600, Glyma.01G003600, Glyma.11G161000, Glyma.06G223900, Glyma.19G166700, Glyma.07G116700, Glyma.05G179900, Glyma.07G110100, Glyma.11G227200,
Glyma.14G049400, Glyma.05G001400, Glyma.15G053900, Glyma.15G088600, Glyma.03G103500, Glyma.16G160400, Glyma.13G156400, Glyma.17G115900, Glyma.12G237600, Glyma.06G233800, Glyma.07G220700, Glyma.18G060900, Glyma.06G051800, Glyma.06G090400, Glyma.15G097900, Glyma.01G109700, Glyma.17G228300, Glyma.19G083300, Glyma.13G274600, Glyma.16G169700, Glyma.13G028100, Glyma.13G210000, Glyma.16G180700, Glyma.11G015200, Glyma.06G018000,
Glyma.09G095100, Glyma.01G002400, Glyma.12G079100, Glyma.08G254400, Glyma.01G066400, Glyma.02G276300, Glyma.19G051400, Glyma.04G096300, Glyma.10G174600, Glyma.09G064100, Glyma.20G060200, Glyma.08G351500, Glyma.13G029800, Glyma.13G089100, Glyma.14G016700, Glyma.15G142100, Glyma.08G220700, Glyma.14G079900, Glyma.08G014200, Glyma.12G234900, Glyma.08G240300, Glyma.18G063100, Glyma.01G014800, Glyma.04G150800, Glyma.12G028700,
Glyma.09G171500, Glyma.19G060400, Glyma.11G053600, Glyma.13G143300, Glyma.14G144400, Glyma.07G063200, Glyma.01G204500, Glyma.01G218400, Glyma.13G207200, Glyma.09G174000, Glyma.08G187700, Glyma.08G306300, Glyma.17G092800, Glyma.08G159200, Glyma.20G244600, Glyma.05G193800, Glyma.16G097900, Glyma.08G172700, Glyma.15G119200, Glyma.12G001600, Glyma.08G342700, Glyma.03G151900, Glyma.19G047600, Glyma.06G149500, Glyma.17G211900,
Glyma.07G208700, Glyma.09G207300, Glyma.13G251600, Glyma.08G112500, Glyma.19G103300, Glyma.02G160700, Glyma.01G009400, Glyma.06G103700, Glyma.09G171200, Glyma.13G121100, Glyma.08G258000, Glyma.15G153500
